MapMan bin: Cell cycle organisation > DNA replication > telomere replication
Species: Zea mays
Database: MapMan bin assignment (PLAZA 5.0)
Identifier: 13.2.5
Parent bin: Cell cycle organisation > DNA replication
Child terms with annotated genes: Cell cycle organisation > DNA replication > telomere replication > telomerase ribonucleoprotein complex (3); Cell cycle organisation > DNA replication > telomere replication > telomere integrity maintenance complex (3); Cell cycle organisation > DNA replication > telomere replication > telomeric dsDNA-binding protein (9)

Cell cycle organisation > DNA replication > telomere replication > telomerase ribonucleoprotein complex (3):
- Zm00001eb424570
- LOC100191403 (uncharacterized LOC100191403)
- LOC100273602 (uncharacterized LOC100273602)

Cell cycle organisation > DNA replication > telomere replication > telomere integrity maintenance complex (3):
LOC100276461 LOC100285101 LOC100304248

Cell cycle organisation > DNA replication > telomere replication > telomeric dsDNA-binding protein (9):
LOC100382037, LOC100383302, LOC100383782, LOC103625700, LOC103637987, LOC111589230, LOC542426, LOC542534, LOC542591
